PlantSEED subsystem: Calvin-Benson-Bassham cycle

Organism: Sorghum bicolor. PlantSEED functional roles with their genes and reactions; genes were assigned by protein similarity to curated Arabidopsis enzymes.

Malate dehydrogenase (NADP+) (EC 1.1.1.82)
  genes: Sobic.007G166200, Sobic.007G166300
  NADP + L-Malate <=> NADPH + Oxaloacetate + H+
Fructose-bisphosphate aldolase class I (EC 4.1.2.13)
  genes: Sobic.003G096000, Sobic.003G393900, Sobic.004G146000, Sobic.005G056400, Sobic.008G053200, Sobic.010G188300
  beta-D-Fructose 1,6-bisphosphate <=> Glycerone-phosphate + Glyceraldehyde3-phosphate
  Sedoheptulose 1,7-bisphosphate <=> Glycerone-phosphate + D-Erythrose4-phosphate
Triosephosphate isomerase (EC 5.3.1.1)
  genes: Sobic.002G277100, Sobic.003G072300, Sobic.003G352300
  Glyceraldehyde3-phosphate <=> Glycerone-phosphate
Sedoheptulose-1,7-bisphosphatase (EC 3.1.3.37)
  genes: Sobic.003G359100
  H2O + Sedoheptulose 1,7-bisphosphate => Phosphate + Sedoheptulose7-phosphate
Transketolase (EC 2.2.1.1)
  genes: Sobic.006G034300, Sobic.009G062800, Sobic.010G023700, Sobic.010G024000
  Glyceraldehyde3-phosphate + beta-D-Fructose 6-phosphate <=> D-Xylulose5-phosphate + D-Erythrose4-phosphate
  Glyceraldehyde3-phosphate + Sedoheptulose7-phosphate <=> ribose-5-phosphate + D-Xylulose5-phosphate
Ribose 5-phosphate isomerase A (EC 5.3.1.6)
  genes: Sobic.002G051100, Sobic.005G033000, Sobic.008G135701
  ribose-5-phosphate <=> D-Ribulose5-phosphate
Phosphoribulokinase (EC 2.7.1.19)
  genes: Sobic.004G272100, Sobic.006G200800
  ATP + D-Ribulose5-phosphate <=> ADP + H+ + D-Ribulose 1,5-bisphosphate
Protein CP12, regulation of Calvin cycle via association/dissociation of PRK/CP12/GAPDH complex
  genes: Sobic.001G396300, Sobic.007G207300, Sobic.010G082800
  NADP + Phosphate + Glyceraldehyde3-phosphate <=> NADPH + H+ + 1,3-Bisphospho-D-glycerate
  ATP + D-Ribulose5-phosphate <=> ADP + H+ + D-Ribulose 1,5-bisphosphate
Ribulose bisphosphate carboxylase large chain (EC 4.1.1.39)
  genes: Sobic.003G172800, Sobic.005G194400
  O2 + D-Ribulose 1,5-bisphosphate => 2 H+ + 3-Phosphoglycerate + 2-Phosphoglycolate
  H2O + CO2 + D-Ribulose 1,5-bisphosphate <=> 2 H+ + 2 3-Phosphoglycerate
Ribulose bisphosphate carboxylase small chain (EC 4.1.1.39)
  genes: Sobic.005G042000
  O2 + D-Ribulose 1,5-bisphosphate => 2 H+ + 3-Phosphoglycerate + 2-Phosphoglycolate
  H2O + CO2 + D-Ribulose 1,5-bisphosphate <=> 2 H+ + 2 3-Phosphoglycerate
Phosphoglycerate kinase (EC 2.7.2.3)
  genes: Sobic.004G055200, Sobic.009G183700, Sobic.010G221800
  ATP + 3-Phosphoglycerate <=> ADP + 1,3-Bisphospho-D-glycerate
NADPH-dependent glyceraldehyde-3-phosphate dehydrogenase (EC 1.2.1.13)
  genes: Sobic.001G519800, Sobic.006G105900
  NADP + Phosphate + Glyceraldehyde3-phosphate <=> NADPH + H+ + 1,3-Bisphospho-D-glycerate
Fructose-1,6-bisphosphatase, type I (EC 3.1.3.11)
  genes: Sobic.001G425400, Sobic.003G367500, Sobic.009G152700, Sobic.010G219700
  H2O + beta-D-Fructose 1,6-bisphosphate <=> Phosphate + beta-D-Fructose 6-phosphate
Ribulose-phosphate 3-epimerase (EC 5.1.3.1)
  genes: Sobic.001G491000, Sobic.002G257300
  D-Ribulose5-phosphate <=> D-Xylulose5-phosphate

Class: Central Carbon

MetaCyc pathways covered: Calvin-Benson-Bassham cycle